Peptidoglycan biosynthesis in Solanum lycopersicum

Class: Cell wall biogenesis. Proteins placed by automatic annotation (unreviewed entries).

Member: UDP-N-acetylmuramate dehydrogenase (EC 1.3.1.98). Genes: LOC101246021 (A0A3Q7EZM5)
  UDP-N-acetyl-alpha-D-muramate + NADP(+) = UDP-N-acetyl-3-O-(1-carboxyvinyl)-alpha-D-glucosamine + NADPH + H(+) [RHEA:12248]
Member: UDP-N-acetylmuramate--L-alanine ligase (EC 6.3.2.8). Genes: Solyc03g007970.2 (A0A3Q7FGI4)
  UDP-N-acetyl-alpha-D-muramate + L-alanine + ATP = UDP-N-acetyl-alpha-D-muramoyl-L-alanine + ADP + phosphate + H(+) [RHEA:23372]
Other members. Genes: Solyc05g012800.1 (A0A3Q7GFY4)
